MapMan bin: Amino acid metabolism > biosynthesis > pyruvate family > pyruvate-derived amino acids > valine/leucine/isoleucine aminotransferase
Species: Elaeis guineensis
Database: MapMan bin assignment (PLAZA 5.0)
Identifier: 4.1.3.2.4
Parent bin: Amino acid metabolism > biosynthesis > pyruvate family > pyruvate-derived amino acids

Genes assigned to this bin (3):
- p5.00_sc00011_p0121
- p5.00_sc00011_p0122
- p5.00_sc00123_p0021
